Organism: Sorghum bicolor
Source: PlantRegMap (part 1 of 2)
Method: promoter motif matches that lie in conserved elements or pass the FunTFBS conservation filter

Targets with a functional binding site (FunTFBS) (609):
Sobic.001G004200, Sobic.001G004400, Sobic.001G008700, Sobic.001G008800, Sobic.001G010900, Sobic.001G011000, Sobic.001G011700, Sobic.001G018800, Sobic.001G018900, Sobic.001G021100, Sobic.001G031300, Sobic.001G031400, Sobic.001G032800, Sobic.001G036800, Sobic.001G041500, Sobic.001G046100, Sobic.001G046300, Sobic.001G061101, Sobic.001G072200, Sobic.001G074300, Sobic.001G080100, Sobic.001G080200, Sobic.001G085400, Sobic.001G088500, Sobic.001G099200,
Sobic.001G103500, Sobic.001G103600, Sobic.001G105700, Sobic.001G107900, Sobic.001G117400, Sobic.001G118200, Sobic.001G123300, Sobic.001G129300, Sobic.001G129400, Sobic.001G132000, Sobic.001G134400, Sobic.001G136150, Sobic.001G144300, Sobic.001G148800, Sobic.001G151700, Sobic.001G152000, Sobic.001G155800, Sobic.001G157300, Sobic.001G198900, Sobic.001G204700, Sobic.001G207200, Sobic.001G210000, Sobic.001G222900, Sobic.001G225000, Sobic.001G227000,
Sobic.001G228000, Sobic.001G230500, Sobic.001G236300, Sobic.001G239500, Sobic.001G256600, Sobic.001G262700, Sobic.001G267500, Sobic.001G280400, Sobic.001G286200, Sobic.001G286300, Sobic.001G290700, Sobic.001G290832, Sobic.001G294700, Sobic.001G313301, Sobic.001G314800, Sobic.001G335500, Sobic.001G340500, Sobic.001G340600, Sobic.001G342700, Sobic.001G351200, Sobic.001G358500, Sobic.001G360300, Sobic.001G362400, Sobic.001G374700, Sobic.001G374800,
Sobic.001G376501, Sobic.001G386200, Sobic.001G395300, Sobic.001G396100, Sobic.001G397900, Sobic.001G402300, Sobic.001G405150, Sobic.001G405500, Sobic.001G421900, Sobic.001G434600, Sobic.001G434650, Sobic.001G440700, Sobic.001G444800, Sobic.001G449000, Sobic.001G456500, Sobic.001G461300, Sobic.001G468100, Sobic.001G468600, Sobic.001G474100, Sobic.001G478800, Sobic.001G480800, Sobic.001G495600, Sobic.001G499100, Sobic.001G513400, Sobic.001G518500,
Sobic.001G518600, Sobic.001G523500, Sobic.001G525101, Sobic.001G525400, Sobic.001G528300, Sobic.001G533000, Sobic.002G007000, Sobic.002G008600, Sobic.002G008701, Sobic.002G013700, Sobic.002G014300, Sobic.002G015266, Sobic.002G015700, Sobic.002G022700, Sobic.002G027800, Sobic.002G028700, Sobic.002G029900, Sobic.002G035500, Sobic.002G054000, Sobic.002G069166, Sobic.002G071100, Sobic.002G072000, Sobic.002G074200, Sobic.002G080100, Sobic.002G085800,
Sobic.002G095800, Sobic.002G110600, Sobic.002G114000, Sobic.002G123000, Sobic.002G127900, Sobic.002G129100, Sobic.002G137800, Sobic.002G147100, Sobic.002G148232, Sobic.002G155200, Sobic.002G175800, Sobic.002G177400, Sobic.002G186900, Sobic.002G187400, Sobic.002G189600, Sobic.002G198801, Sobic.002G200600, Sobic.002G207601, Sobic.002G222300, Sobic.002G228900, Sobic.002G231900, Sobic.002G251200, Sobic.002G255200, Sobic.002G257300, Sobic.002G263500,
Sobic.002G263800, Sobic.002G275200, Sobic.002G276700, Sobic.002G277800, Sobic.002G281850, Sobic.002G300000, Sobic.002G302300, Sobic.002G307200, Sobic.002G307800, Sobic.002G324400, Sobic.002G326000, Sobic.002G332400, Sobic.002G346900, Sobic.002G347700, Sobic.002G357400, Sobic.002G359800, Sobic.002G366700, Sobic.002G366900, Sobic.002G371200, Sobic.002G375100, Sobic.002G385601, Sobic.002G390300, Sobic.002G393400, Sobic.002G396200, Sobic.002G406400,
Sobic.002G406500, Sobic.002G406801, Sobic.002G408600, Sobic.002G425700, Sobic.002G429300, Sobic.002G429400, Sobic.002G430200, Sobic.003G005266, Sobic.003G017500, Sobic.003G019450, Sobic.003G022000, Sobic.003G038400, Sobic.003G043200, Sobic.003G053900, Sobic.003G054000, Sobic.003G075500, Sobic.003G077300, Sobic.003G078200, Sobic.003G091200, Sobic.003G112800, Sobic.003G113800, Sobic.003G115900, Sobic.003G119900, Sobic.003G128700, Sobic.003G134201,
Sobic.003G137766, Sobic.003G153700, Sobic.003G154800, Sobic.003G162800, Sobic.003G171500, Sobic.003G173950, Sobic.003G179500, Sobic.003G183700, Sobic.003G184300, Sobic.003G193700, Sobic.003G196800, Sobic.003G213000, Sobic.003G222700, Sobic.003G222800, Sobic.003G223500, Sobic.003G254400, Sobic.003G254500, Sobic.003G261566, Sobic.003G265500, Sobic.003G274900, Sobic.003G276500, Sobic.003G283900, Sobic.003G287100, Sobic.003G291300, Sobic.003G292932,
Sobic.003G297300, Sobic.003G297500, Sobic.003G302800, Sobic.003G303200, Sobic.003G304700, Sobic.003G322300, Sobic.003G324100, Sobic.003G327300, Sobic.003G336550, Sobic.003G338966, Sobic.003G348200, Sobic.003G351401, Sobic.003G352000, Sobic.003G357300, Sobic.003G363400, Sobic.003G372400, Sobic.003G382500, Sobic.003G395300, Sobic.003G395700, Sobic.003G398500, Sobic.003G398600, Sobic.003G398700, Sobic.003G418733, Sobic.003G426900, Sobic.003G427000,
Sobic.003G427100, Sobic.003G428700, Sobic.003G431800, Sobic.003G433500, Sobic.003G435300, Sobic.003G440500, Sobic.003G440700, Sobic.003G440800, Sobic.004G000500, Sobic.004G002400, Sobic.004G002500, Sobic.004G018000, Sobic.004G021100, Sobic.004G030000, Sobic.004G030100, Sobic.004G030400, Sobic.004G031600, Sobic.004G040400, Sobic.004G057800, Sobic.004G062900, Sobic.004G073300, Sobic.004G078700, Sobic.004G080901, Sobic.004G086400, Sobic.004G113500,
Sobic.004G116600, Sobic.004G125800, Sobic.004G130980, Sobic.004G146300, Sobic.004G154200, Sobic.004G164500, Sobic.004G168800, Sobic.004G172500, Sobic.004G175700, Sobic.004G202500, Sobic.004G203000, Sobic.004G206401, Sobic.004G217100, Sobic.004G223100, Sobic.004G226900, Sobic.004G231501, Sobic.004G236300, Sobic.004G252000, Sobic.004G252100, Sobic.004G254600, Sobic.004G254700, Sobic.004G268000, Sobic.004G271400, Sobic.004G282000, Sobic.004G286250,
Sobic.004G294200, Sobic.004G303300, Sobic.004G305600, Sobic.004G325600, Sobic.004G325700, Sobic.004G329300, Sobic.004G335700, Sobic.004G339500, Sobic.004G343500, Sobic.004G344500, Sobic.004G346500, Sobic.004G349000, Sobic.004G349100, Sobic.004G349650, Sobic.004G352200, Sobic.004G353500, Sobic.004G357800, Sobic.004G357900, Sobic.004G358000, Sobic.005G005300, Sobic.005G016100, Sobic.005G025400, Sobic.005G028500, Sobic.005G029000, Sobic.005G031000,
Sobic.005G040200, Sobic.005G056000, Sobic.005G056800, Sobic.005G077466, Sobic.005G079025, Sobic.005G084400, Sobic.005G089000, Sobic.005G098700, Sobic.005G110523, Sobic.005G110526, Sobic.005G120433, Sobic.005G124100, Sobic.005G124200, Sobic.005G136300, Sobic.005G138500, Sobic.005G139075, Sobic.005G139150, Sobic.005G142300, Sobic.005G156600, Sobic.005G158300, Sobic.005G162500, Sobic.005G183100, Sobic.005G185200, Sobic.005G188200, Sobic.005G197900,
Sobic.005G201600, Sobic.005G207400, Sobic.005G209600, Sobic.005G213300, Sobic.006G000200, Sobic.006G002800, Sobic.006G008800, Sobic.006G012300, Sobic.006G013200, Sobic.006G014900, Sobic.006G017000, Sobic.006G017100, Sobic.006G041100, Sobic.006G048400, Sobic.006G048500, Sobic.006G056700, Sobic.006G057200, Sobic.006G067900, Sobic.006G073200, Sobic.006G082400, Sobic.006G083700, Sobic.006G084201, Sobic.006G087300, Sobic.006G089800, Sobic.006G095400,
Sobic.006G096700, Sobic.006G097800, Sobic.006G110700, Sobic.006G125900, Sobic.006G126000, Sobic.006G127500, Sobic.006G128300, Sobic.006G128400, Sobic.006G130100, Sobic.006G131200, Sobic.006G133800, Sobic.006G136600, Sobic.006G138100, Sobic.006G140900, Sobic.006G141000, Sobic.006G145650, Sobic.006G167100, Sobic.006G167200, Sobic.006G172200, Sobic.006G180700, Sobic.006G185700, Sobic.006G192266, Sobic.006G193500, Sobic.006G201500, Sobic.006G206900,
Sobic.006G208100, Sobic.006G211200, Sobic.006G212100, Sobic.006G216000, Sobic.006G221101, Sobic.006G223500, Sobic.006G225400, Sobic.006G232500, Sobic.006G238100, Sobic.006G240100, Sobic.006G244700, Sobic.006G254700, Sobic.006G254800, Sobic.006G255700, Sobic.006G256300, Sobic.006G260800, Sobic.006G263800, Sobic.006G271800, Sobic.006G273000, Sobic.006G275600, Sobic.006G279200, Sobic.006G279700, Sobic.007G009700, Sobic.007G013200, Sobic.007G019000,
Sobic.007G019100, Sobic.007G022000, Sobic.007G022600, Sobic.007G030800, Sobic.007G037900, Sobic.007G048300, Sobic.007G055000, Sobic.007G059700, Sobic.007G083400, Sobic.007G085000, Sobic.007G097000, Sobic.007G098100, Sobic.007G099100, Sobic.007G111200, Sobic.007G124400, Sobic.007G134600, Sobic.007G160600, Sobic.007G163001, Sobic.007G166100, Sobic.007G169533, Sobic.007G177300, Sobic.007G185600, Sobic.007G185801, Sobic.007G192200, Sobic.007G194500,
Sobic.007G197400, Sobic.007G197450, Sobic.007G203500, Sobic.007G208800, Sobic.007G220033, Sobic.007G220300, Sobic.007G225050, Sobic.007G225600, Sobic.008G014500, Sobic.008G018300, Sobic.008G019466, Sobic.008G019532, Sobic.008G023401, Sobic.008G024100, Sobic.008G031300, Sobic.008G032200, Sobic.008G032300, Sobic.008G033900, Sobic.008G043500, Sobic.008G052900, Sobic.008G054400, Sobic.008G054500, Sobic.008G070500, Sobic.008G072500, Sobic.008G087900,
Sobic.008G088812, Sobic.008G089366, Sobic.008G093500, Sobic.008G094600, Sobic.008G097700, Sobic.008G098032, Sobic.008G098098, Sobic.008G098800, Sobic.008G100000, Sobic.008G112100, Sobic.008G116200, Sobic.008G116600, Sobic.008G118100, Sobic.008G124500, Sobic.008G127550, Sobic.008G129800, Sobic.008G132400, Sobic.008G139300, Sobic.008G143700, Sobic.008G144800, Sobic.008G146100, Sobic.008G147400, Sobic.008G156300, Sobic.008G160000, Sobic.008G180600,
Sobic.009G004400, Sobic.009G004500, Sobic.009G011400, Sobic.009G024600, Sobic.009G028300, Sobic.009G034000, Sobic.009G036200, Sobic.009G042000, Sobic.009G049400, Sobic.009G050900, Sobic.009G056200, Sobic.009G062000, Sobic.009G066200, Sobic.009G070500, Sobic.009G071700, Sobic.009G081500, Sobic.009G087000, Sobic.009G108050, Sobic.009G117200, Sobic.009G120600, Sobic.009G122600, Sobic.009G126700, Sobic.009G128901, Sobic.009G137700, Sobic.009G139800,
Sobic.009G140400, Sobic.009G140700, Sobic.009G145350, Sobic.009G146500, Sobic.009G148700, Sobic.009G159700, Sobic.009G163400, Sobic.009G168100, Sobic.009G177200, Sobic.009G177700, Sobic.009G196001, Sobic.009G208000, Sobic.009G213950, Sobic.009G223100, Sobic.009G223300, Sobic.009G232400, Sobic.009G232500, Sobic.009G240000, Sobic.009G244450, Sobic.009G254200, Sobic.009G255600, Sobic.009G258150, Sobic.009G258400, Sobic.009G258500, Sobic.010G000800,
Sobic.010G005300, Sobic.010G009200, Sobic.010G023900, Sobic.010G028700, Sobic.010G034200, Sobic.010G038400, Sobic.010G040000, Sobic.010G046300, Sobic.010G046400, Sobic.010G051900, Sobic.010G054900, Sobic.010G055700, Sobic.010G057000, Sobic.010G063300, Sobic.010G068100, Sobic.010G076400, Sobic.010G088950, Sobic.010G089100, Sobic.010G091500, Sobic.010G099000, Sobic.010G100800, Sobic.010G101200, Sobic.010G101400, Sobic.010G109400, Sobic.010G114000,
Sobic.010G114800, Sobic.010G114900, Sobic.010G123300, Sobic.010G125500, Sobic.010G126000, Sobic.010G148600, Sobic.010G157000, Sobic.010G178800, Sobic.010G188500, Sobic.010G190700, Sobic.010G195701, Sobic.010G199600, Sobic.010G218100, Sobic.010G220900, Sobic.010G226201, Sobic.010G232700, Sobic.010G232750, Sobic.010G233600, Sobic.010G236000, Sobic.010G240700, Sobic.010G243100, Sobic.010G243200, Sobic.010G258100, Sobic.010G258800, Sobic.010G265800,
Sobic.010G268300, Sobic.010G274200, Sobic.010G274300, Sobic.010G275001, Sobic.010G275550, Sobic.010G275600, Sobic.010G277500, Sobic.K031200, Sobic.K033000

Targets with a motif in a conserved element (2708):
Sobic.007G056900, Sobic.010G225500, Sobic.001G417700, Sobic.006G263700, Sobic.006G184900, Sobic.003G004900, Sobic.006G207200, Sobic.005G112100, Sobic.001G496900, Sobic.004G036400, Sobic.009G213300, Sobic.002G401100, Sobic.003G378100, Sobic.008G134800, Sobic.004G085200, Sobic.003G202300, Sobic.001G081400, Sobic.003G291800, Sobic.009G174300, Sobic.010G015000, Sobic.005G114300, Sobic.001G149700, Sobic.003G265000, Sobic.003G157000, Sobic.009G056100,
Sobic.003G053750, Sobic.006G143300, Sobic.009G054900, Sobic.009G015000, Sobic.010G245900, Sobic.006G065700, Sobic.009G104000, Sobic.004G040000, Sobic.010G249800, Sobic.009G189200, Sobic.010G157800, Sobic.003G372600, Sobic.001G096400, Sobic.001G398700, Sobic.002G210401, Sobic.001G504700, Sobic.001G055900, Sobic.001G334300, Sobic.001G305200, Sobic.003G308100, Sobic.006G043600, Sobic.008G033500, Sobic.006G230400, Sobic.009G023501, Sobic.007G077900,
Sobic.004G163300, Sobic.001G534700, Sobic.001G250700, Sobic.006G092100, Sobic.009G119000, Sobic.001G331000, Sobic.004G330900, Sobic.004G263300, Sobic.003G283200, Sobic.002G246200, Sobic.009G127000, Sobic.006G084400, Sobic.001G521001, Sobic.006G030100, Sobic.010G199900, Sobic.001G426100, Sobic.003G197600, Sobic.001G115400, Sobic.006G082000, Sobic.009G248700, Sobic.002G223900, Sobic.010G240900, Sobic.001G197700, Sobic.003G216000, Sobic.004G083600,
Sobic.010G162000, Sobic.010G054300, Sobic.001G212300, Sobic.004G346200, Sobic.003G194500, Sobic.001G429600, Sobic.009G147800, Sobic.001G201700, Sobic.003G379700, Sobic.004G093100, Sobic.009G224200, Sobic.003G305200, Sobic.001G385000, Sobic.010G018800, Sobic.006G143900, Sobic.004G285800, Sobic.009G072700, Sobic.006G267700, Sobic.007G007400, Sobic.010G205200, Sobic.002G399200, Sobic.004G156200, Sobic.007G150900, Sobic.008G104200, Sobic.009G241900,
Sobic.004G007700, Sobic.006G140600, Sobic.005G026400, Sobic.003G210900, Sobic.001G069900, Sobic.003G115332, Sobic.001G541000, Sobic.005G110502, Sobic.001G490100, Sobic.003G186200, Sobic.009G124400, Sobic.001G029700, Sobic.004G138450, Sobic.010G083050, Sobic.008G036350, Sobic.006G084100, Sobic.004G352600, Sobic.002G150700, Sobic.001G258300, Sobic.010G059700, Sobic.001G351100, Sobic.001G391900, Sobic.001G307000, Sobic.010G260400, Sobic.006G276100,
Sobic.001G234766, Sobic.006G106300, Sobic.009G127500, Sobic.006G152700, Sobic.007G075200, Sobic.007G161600, Sobic.006G010400, Sobic.006G083201, Sobic.010G269800, Sobic.001G359000, Sobic.006G108400, Sobic.007G028900, Sobic.010G269600, Sobic.003G130600, Sobic.001G286400, Sobic.003G113200, Sobic.001G049400, Sobic.006G142332, Sobic.003G433750, Sobic.010G076900, Sobic.010G045000, Sobic.001G526600, Sobic.006G155000, Sobic.010G073800, Sobic.003G295600,
Sobic.001G492800, Sobic.006G067500, Sobic.001G251300, Sobic.009G247400, Sobic.010G099200, Sobic.010G215500, Sobic.003G322200, Sobic.004G088300, Sobic.002G389200, Sobic.004G104250, Sobic.001G361200, Sobic.002G251100, Sobic.006G226100, Sobic.003G241200, Sobic.003G356100, Sobic.001G487100, Sobic.004G203500, Sobic.003G129900, Sobic.004G010900, Sobic.005G138800, Sobic.007G193700, Sobic.010G198000, Sobic.005G008400, Sobic.003G294300, Sobic.006G066300,
Sobic.004G057900, Sobic.007G065400, Sobic.004G042700, Sobic.001G234000, Sobic.001G258900, Sobic.001G109300, Sobic.001G167500, Sobic.005G191101, Sobic.001G372600, Sobic.001G411500, Sobic.001G352900, Sobic.002G253400, Sobic.004G343300, Sobic.003G218400, Sobic.010G027600, Sobic.001G020500, Sobic.009G207300, Sobic.003G325000, Sobic.006G148600, Sobic.004G028900, Sobic.001G117300, Sobic.004G272400, Sobic.001G354800, Sobic.004G228300, Sobic.003G145250,
Sobic.002G323300, Sobic.005G087666, Sobic.002G338500, Sobic.003G203700, Sobic.005G016500, Sobic.008G088200, Sobic.007G048500, Sobic.004G012600, Sobic.003G400400, Sobic.006G050600, Sobic.007G115600, Sobic.004G098000, Sobic.001G371650, Sobic.003G216700, Sobic.008G005000, Sobic.001G159500, Sobic.001G029400, Sobic.006G269400, Sobic.009G034100, Sobic.010G278400, Sobic.007G043900, Sobic.003G010800, Sobic.002G145200, Sobic.004G043600, Sobic.009G246500,
Sobic.009G234000, Sobic.007G078100, Sobic.004G145500, Sobic.004G352700, Sobic.004G079700, Sobic.003G436500, Sobic.004G022500, Sobic.003G353800, Sobic.006G076300, Sobic.008G163400, Sobic.003G374100, Sobic.002G252800, Sobic.001G290766, Sobic.002G372400, Sobic.006G202700, Sobic.010G020800, Sobic.002G197500, Sobic.003G055000, Sobic.007G073900, Sobic.002G214500, Sobic.010G135100, Sobic.001G033100, Sobic.001G411900, Sobic.003G027700, Sobic.003G041900,
Sobic.009G155700, Sobic.003G330200, Sobic.001G510800, Sobic.002G351900, Sobic.003G420100, Sobic.004G279300, Sobic.003G214900, Sobic.009G022100, Sobic.009G015133, Sobic.006G236300, Sobic.001G361000, Sobic.010G257600, Sobic.007G134900, Sobic.003G209800, Sobic.002G387900, Sobic.003G234200, Sobic.009G063800, Sobic.003G309700, Sobic.003G129400, Sobic.004G349700, Sobic.005G084100, Sobic.001G020200, Sobic.001G413100, Sobic.008G061100, Sobic.001G143900,
Sobic.009G069800, Sobic.005G086200, Sobic.006G226300, Sobic.006G049100, Sobic.006G087100, Sobic.009G005750, Sobic.002G270900, Sobic.008G052400, Sobic.009G142600, Sobic.003G315800, Sobic.001G059200, Sobic.002G427800, Sobic.004G054600, Sobic.010G181701, Sobic.001G401400, Sobic.003G011200, Sobic.001G020100, Sobic.010G032300, Sobic.003G159700, Sobic.006G197900, Sobic.003G276901, Sobic.006G095000, Sobic.006G083800, Sobic.004G258800, Sobic.002G368400,
Sobic.001G060300, Sobic.003G441900, Sobic.003G326700, Sobic.007G200500, Sobic.001G361700, Sobic.001G072800, Sobic.009G148100, Sobic.009G012800, Sobic.002G256900, Sobic.004G205400, Sobic.001G239800, Sobic.001G005800, Sobic.007G054100, Sobic.001G213000, Sobic.009G131600, Sobic.010G015100, Sobic.009G115700, Sobic.003G103701, Sobic.002G380500, Sobic.006G160800, Sobic.010G264300, Sobic.004G140400, Sobic.001G041100, Sobic.009G161200, Sobic.002G294700,
Sobic.009G215300, Sobic.009G143000, Sobic.006G178000, Sobic.004G275900, Sobic.009G068500, Sobic.007G164400, Sobic.004G038100, Sobic.010G117000, Sobic.001G168250, Sobic.005G003750, Sobic.003G430900, Sobic.010G205300, Sobic.003G021900, Sobic.006G083500, Sobic.003G377900, Sobic.008G165100, Sobic.009G203733, Sobic.001G013100, Sobic.001G290200, Sobic.006G030250, Sobic.003G017300, Sobic.001G474001, Sobic.004G331100, Sobic.010G197900, Sobic.001G515700,
Sobic.001G415300, Sobic.001G063100, Sobic.004G095200, Sobic.002G279100, Sobic.002G347900, Sobic.007G148500, Sobic.001G153000, Sobic.008G143800, Sobic.003G131400, Sobic.001G377800, Sobic.003G334600, Sobic.005G155300, Sobic.003G253500, Sobic.003G256000, Sobic.006G210900, Sobic.004G343400, Sobic.006G168900, Sobic.001G463200, Sobic.006G028200, Sobic.003G108600, Sobic.008G162300, Sobic.006G236900, Sobic.009G233600, Sobic.001G374500, Sobic.009G016400,
Sobic.003G291000, Sobic.008G190800, Sobic.006G119600, Sobic.004G181700, Sobic.006G034500, Sobic.006G141900, Sobic.009G234400, Sobic.005G031100, Sobic.001G450500, Sobic.002G270100, Sobic.005G027300, Sobic.003G083100, Sobic.003G063300, Sobic.004G268200, Sobic.002G209400, Sobic.004G319900, Sobic.002G182701, Sobic.010G263600, Sobic.006G159700, Sobic.004G307600, Sobic.007G034600, Sobic.001G052400, Sobic.009G068000, Sobic.008G010200, Sobic.001G411200,
Sobic.005G035900, Sobic.001G371100, Sobic.004G091600, Sobic.004G325300, Sobic.009G127800, Sobic.007G016600, Sobic.001G155200, Sobic.009G202400, Sobic.006G122600, Sobic.004G348600, Sobic.004G279150, Sobic.009G095640, Sobic.001G483800, Sobic.006G214800, Sobic.003G041200, Sobic.006G242500, Sobic.001G224600, Sobic.002G204500, Sobic.001G115700, Sobic.001G403400, Sobic.003G127700, Sobic.006G150400, Sobic.001G306900, Sobic.001G467500, Sobic.006G135200,
Sobic.001G022900, Sobic.002G399500, Sobic.006G143100, Sobic.002G104500, Sobic.001G477900, Sobic.002G332200, Sobic.001G466400, Sobic.006G264800, Sobic.001G257300, Sobic.003G407950, Sobic.009G051700, Sobic.003G151200, Sobic.001G314350, Sobic.004G205700, Sobic.003G062400, Sobic.001G283100, Sobic.010G032700, Sobic.006G177300, Sobic.006G221600, Sobic.003G018900, Sobic.004G194900, Sobic.003G409900, Sobic.001G428300, Sobic.006G052800, Sobic.010G251600,
Sobic.004G232800, Sobic.008G169101, Sobic.009G155050, Sobic.001G130500, Sobic.009G243600, Sobic.010G003200, Sobic.008G147500, Sobic.006G142365, Sobic.004G322200, Sobic.004G078900, Sobic.001G219300, Sobic.008G173400, Sobic.003G249050, Sobic.006G013100, Sobic.004G168366, Sobic.008G039700, Sobic.004G353000, Sobic.004G031100, Sobic.006G073800, Sobic.001G052300, Sobic.003G343400, Sobic.006G252100, Sobic.004G122900, Sobic.003G039800, Sobic.001G035300,
Sobic.010G264500, Sobic.004G082050, Sobic.003G049600, Sobic.001G109000, Sobic.006G120200, Sobic.003G322400, Sobic.006G038500, Sobic.005G178300, Sobic.001G093666, Sobic.006G114800, Sobic.001G544200, Sobic.007G190700, Sobic.002G044000, Sobic.010G067000, Sobic.003G085000, Sobic.008G113200, Sobic.009G145101, Sobic.003G398800, Sobic.007G024300, Sobic.003G344600, Sobic.006G065800, Sobic.007G206200, Sobic.004G041900, Sobic.001G242300, Sobic.006G157800,
Sobic.006G064000, Sobic.006G125500, Sobic.002G118300, Sobic.006G212600, Sobic.004G216900, Sobic.008G017400, Sobic.008G018100, Sobic.010G073100, Sobic.007G018200, Sobic.002G144900, Sobic.002G376700, Sobic.001G169800, Sobic.001G007500, Sobic.003G204750, Sobic.002G152200, Sobic.002G431700, Sobic.010G184900, Sobic.010G185000, Sobic.004G350900, Sobic.008G042700, Sobic.001G007800, Sobic.010G223200, Sobic.001G393200, Sobic.006G239300, Sobic.004G197800,
Sobic.010G114200, Sobic.007G163700, Sobic.007G195100, Sobic.004G349550, Sobic.003G055300, Sobic.001G034100, Sobic.005G027400, Sobic.004G166900, Sobic.004G233400, Sobic.010G121100, Sobic.008G064300, Sobic.004G069400, Sobic.003G107200, Sobic.002G367200, Sobic.008G122250, Sobic.010G053600, Sobic.007G160501, Sobic.003G343500, Sobic.004G026400, Sobic.006G116700, Sobic.010G094900, Sobic.006G192600, Sobic.001G206100, Sobic.001G421100, Sobic.001G163600,
Sobic.001G508800, Sobic.007G096000, Sobic.003G254800, Sobic.010G072800, Sobic.004G077100, Sobic.003G031900, Sobic.003G230700, Sobic.009G225900, Sobic.009G214000, Sobic.007G112600, Sobic.003G277300, Sobic.004G222150, Sobic.001G084900, Sobic.010G190500, Sobic.001G393700, Sobic.002G114501, Sobic.003G409800, Sobic.009G213700, Sobic.003G237800, Sobic.002G267600, Sobic.003G201100, Sobic.009G119300, Sobic.006G190700, Sobic.003G352900, Sobic.004G066800,
Sobic.001G010000, Sobic.004G173400, Sobic.006G083600, Sobic.003G442400, Sobic.004G252900, Sobic.001G143600, Sobic.004G150400, Sobic.007G182101, Sobic.009G180600, Sobic.003G429800, Sobic.004G340400, Sobic.006G161500, Sobic.009G134600, Sobic.003G397800, Sobic.001G010500, Sobic.003G045700, Sobic.003G290000, Sobic.001G460300, Sobic.002G361700, Sobic.006G143500, Sobic.006G024700, Sobic.006G217000, Sobic.004G123100, Sobic.008G165000, Sobic.007G031000,
Sobic.004G242700, Sobic.006G123200, Sobic.006G041866, Sobic.004G263800, Sobic.009G220400, Sobic.003G300300, Sobic.006G229400, Sobic.003G390800, Sobic.001G370700, Sobic.003G135201, Sobic.006G208400, Sobic.004G241000, Sobic.003G333501, Sobic.001G085000, Sobic.001G482900, Sobic.010G043800, Sobic.001G398450, Sobic.001G083450, Sobic.006G132800, Sobic.008G016100, Sobic.009G228300, Sobic.009G041900, Sobic.004G287100, Sobic.010G031400, Sobic.009G247601,
Sobic.003G389400, Sobic.001G420200, Sobic.004G200000, Sobic.007G115100, Sobic.003G373150, Sobic.004G178200, Sobic.002G425500, Sobic.001G008100, Sobic.010G056100, Sobic.010G049400, Sobic.009G198400, Sobic.007G153700, Sobic.004G238200, Sobic.001G507200, Sobic.001G174900, Sobic.004G342400, Sobic.010G183300, Sobic.001G417800, Sobic.004G012700, Sobic.001G199300, Sobic.002G047600, Sobic.003G149700, Sobic.006G208500, Sobic.003G306300, Sobic.003G262200,
Sobic.010G220600, Sobic.005G131600, Sobic.006G187000, Sobic.007G203000, Sobic.001G478000, Sobic.007G139400, Sobic.007G128600, Sobic.006G259100, Sobic.005G028600, Sobic.001G512400, Sobic.004G016500, Sobic.009G179600, Sobic.003G410000, Sobic.010G223600, Sobic.010G161900, Sobic.010G246700, Sobic.002G085900, Sobic.009G210400, Sobic.010G017900, Sobic.003G346700, Sobic.010G123700, Sobic.002G098500, Sobic.002G320600, Sobic.003G222500, Sobic.009G203800,
Sobic.K013100, Sobic.006G109400, Sobic.008G040000, Sobic.001G187000, Sobic.001G118100, Sobic.004G010600, Sobic.009G255500, Sobic.001G404200, Sobic.008G139700, Sobic.002G126300, Sobic.003G386900, Sobic.001G249200, Sobic.004G229100, Sobic.008G035501, Sobic.004G183200, Sobic.001G395800, Sobic.010G112800, Sobic.006G265700, Sobic.006G051300, Sobic.006G086700, Sobic.008G149900, Sobic.004G163400, Sobic.004G212250, Sobic.010G178100, Sobic.001G380300,
Sobic.003G416700, Sobic.001G235900, Sobic.003G241800, Sobic.001G234500, Sobic.002G347000, Sobic.002G293300, Sobic.001G105400, Sobic.001G399400, Sobic.004G107300, Sobic.006G106800, Sobic.003G138400, Sobic.004G262400, Sobic.009G106960, Sobic.003G401000, Sobic.001G471000, Sobic.001G309400, Sobic.004G212400, Sobic.003G301900, Sobic.002G127400, Sobic.005G210850, Sobic.007G098900, Sobic.001G134700, Sobic.007G053300, Sobic.001G466200, Sobic.005G120800,
Sobic.006G212000, Sobic.003G381800, Sobic.004G172600, Sobic.005G000300, Sobic.001G291500, Sobic.004G169300, Sobic.002G043600, Sobic.009G041600, Sobic.006G217400, Sobic.003G015400, Sobic.004G070100, Sobic.004G128633, Sobic.010G164800, Sobic.009G024300, Sobic.009G007800, Sobic.009G190400, Sobic.010G025200, Sobic.006G039800, Sobic.006G240200, Sobic.004G273600, Sobic.003G320100, Sobic.008G163100, Sobic.003G058900, Sobic.001G396200, Sobic.006G108900,
Sobic.003G294200, Sobic.008G134900, Sobic.010G049800, Sobic.009G038600, Sobic.003G420201, Sobic.001G458200, Sobic.003G404300, Sobic.005G232200, Sobic.010G009250, Sobic.001G541601, Sobic.006G149200, Sobic.003G024800, Sobic.003G250500, Sobic.010G109300, Sobic.008G127300, Sobic.006G075400, Sobic.010G087300, Sobic.007G026300, Sobic.001G396700, Sobic.003G310100, Sobic.007G102700, Sobic.009G225200, Sobic.004G270600, Sobic.004G297000, Sobic.006G073150,
Sobic.003G428900, Sobic.003G041000, Sobic.008G042800, Sobic.010G095300, Sobic.003G296050, Sobic.009G030701, Sobic.004G228900, Sobic.009G016201, Sobic.001G116100, Sobic.004G356500, Sobic.010G206200, Sobic.001G409900, Sobic.001G447900, Sobic.005G025100, Sobic.002G306300, Sobic.003G257200, Sobic.001G426300, Sobic.006G178100, Sobic.004G165900, Sobic.004G089100, Sobic.009G131400, Sobic.009G077100, Sobic.006G274100, Sobic.001G208700, Sobic.001G355500,
Sobic.003G196600, Sobic.006G274400, Sobic.001G297000, Sobic.003G423600, Sobic.003G028600, Sobic.003G038300, Sobic.007G018400, Sobic.002G222400, Sobic.006G183701, Sobic.006G168500, Sobic.007G158300, Sobic.001G050900, Sobic.001G097400, Sobic.007G043750, Sobic.009G045400, Sobic.005G020100, Sobic.002G353450, Sobic.002G210500, Sobic.010G003400, Sobic.009G244700, Sobic.001G107300, Sobic.004G096100, Sobic.003G008500, Sobic.002G376000, Sobic.009G173600,
Sobic.001G485600, Sobic.001G361750, Sobic.003G058700, Sobic.001G098000, Sobic.008G141100, Sobic.004G019800, Sobic.006G106400, Sobic.006G198200, Sobic.003G409600, Sobic.001G361400, Sobic.004G017200, Sobic.001G100200, Sobic.009G037600, Sobic.009G045000, Sobic.006G213000, Sobic.001G145400, Sobic.007G213100, Sobic.003G098700, Sobic.003G331400, Sobic.005G110800, Sobic.003G431400, Sobic.003G294500, Sobic.007G189800, Sobic.002G045300, Sobic.005G116900,
Sobic.003G333800, Sobic.001G031800, Sobic.002G015950, Sobic.003G016900, Sobic.006G177600, Sobic.009G044700, Sobic.006G042900, Sobic.009G027300, Sobic.010G178050, Sobic.004G319800, Sobic.001G072900, Sobic.007G039600, Sobic.001G104400, Sobic.004G107000, Sobic.006G210266, Sobic.007G100500, Sobic.001G477350, Sobic.001G023000, Sobic.005G120400, Sobic.001G424650, Sobic.006G222200, Sobic.002G406900, Sobic.002G366300, Sobic.006G237500, Sobic.006G082200,
Sobic.009G084900, Sobic.008G153500, Sobic.001G486700, Sobic.003G369066, Sobic.006G233000, Sobic.007G193900, Sobic.009G045800, Sobic.003G262100, Sobic.002G000300, Sobic.001G465400, Sobic.009G245800, Sobic.001G089600, Sobic.002G430800, Sobic.008G078300, Sobic.001G008500, Sobic.004G057700, Sobic.002G048100, Sobic.010G209000, Sobic.004G058100, Sobic.006G204800, Sobic.010G250700, Sobic.004G284900, Sobic.K024800, Sobic.006G098500, Sobic.003G104100,
Sobic.001G443200, Sobic.009G112900, Sobic.009G182200, Sobic.009G054400, Sobic.010G231700, Sobic.001G454500, Sobic.009G104500, Sobic.004G028500, Sobic.010G055500, Sobic.005G041300, Sobic.001G387800, Sobic.003G277900, Sobic.010G080800, Sobic.010G120900, Sobic.009G063900, Sobic.001G309200, Sobic.005G157500, Sobic.001G039700, Sobic.004G172700, Sobic.009G092900, Sobic.002G081300, Sobic.004G031900, Sobic.001G227700, Sobic.006G202300, Sobic.009G096433,
Sobic.001G124100, Sobic.010G269300, Sobic.001G150700, Sobic.003G038500, Sobic.002G430300, Sobic.007G175500, Sobic.005G106101, Sobic.002G238000, Sobic.004G099500, Sobic.003G239000, Sobic.006G221700, Sobic.006G114300, Sobic.009G235200, Sobic.010G216200, Sobic.010G008900, Sobic.005G029866, Sobic.004G051600, Sobic.003G353100, Sobic.004G204100, Sobic.001G045000, Sobic.004G027800, Sobic.001G074700, Sobic.003G288800, Sobic.004G338300, Sobic.010G073200,
Sobic.009G042900, Sobic.002G022300, Sobic.003G342700, Sobic.003G289400, Sobic.001G475600, Sobic.006G129900, Sobic.007G184200, Sobic.004G277400, Sobic.002G417700, Sobic.007G204800, Sobic.008G176401, Sobic.008G024800, Sobic.007G171700, Sobic.003G301400, Sobic.003G249600, Sobic.006G098300, Sobic.007G208600, Sobic.006G241200, Sobic.003G198200, Sobic.001G012100, Sobic.005G041900, Sobic.004G193000, Sobic.008G184000, Sobic.006G251900, Sobic.002G130500,
Sobic.002G258400, Sobic.009G226700, Sobic.010G173100, Sobic.009G164200, Sobic.010G256000, Sobic.002G393950, Sobic.003G286000, Sobic.004G030600, Sobic.004G087500, Sobic.002G399300, Sobic.004G222500, Sobic.010G245601, Sobic.010G256932, Sobic.009G231200, Sobic.005G183300, Sobic.007G115801, Sobic.004G236550, Sobic.004G116050, Sobic.001G316900, Sobic.008G103300, Sobic.001G513200, Sobic.003G121200, Sobic.007G089800, Sobic.001G060100, Sobic.001G144600,
Sobic.003G381300, Sobic.004G226600, Sobic.003G002800, Sobic.002G236100, Sobic.004G047100, Sobic.001G053800, Sobic.003G152600, Sobic.007G126300, Sobic.002G004100, Sobic.001G151200, Sobic.006G080400, Sobic.003G362200, Sobic.004G308300, Sobic.003G289500, Sobic.004G168300, Sobic.009G212300, Sobic.006G137500, Sobic.004G023100, Sobic.004G158600, Sobic.007G119500, Sobic.009G183101, Sobic.004G294800, Sobic.009G104700, Sobic.007G090900, Sobic.001G358800,
Sobic.004G037100, Sobic.003G323300, Sobic.009G016500, Sobic.003G117800, Sobic.006G243500, Sobic.003G179600, Sobic.001G007900, Sobic.003G224700, Sobic.003G338200, Sobic.004G359100, Sobic.009G259300, Sobic.003G400700, Sobic.008G016000, Sobic.010G247700, Sobic.010G205800, Sobic.006G089101, Sobic.006G281066, Sobic.006G112850, Sobic.004G047200, Sobic.006G076201, Sobic.006G200901, Sobic.006G278000, Sobic.009G038800, Sobic.007G019400, Sobic.001G511200

Regulon: Sobic.006G059800 targets
